A KEGG organism pathway
Organism: Nocardioides aromaticivorans (Prokaryotes > Bacteria > Actinomycetota > Nocardioides)
Derived from the reference map by orthology, which does not show that the pathway is active here.

[Reaction sequence 1]
(1) L-Ornithine <=> L-Glutamate 5-semialdehyde. L-Ornithine + 2-Oxoglutarate <=> L-Glutamate 5-semialdehyde + L-Glutamate (R00667, EC 2.6.1.13). Catalysed by ornithine--oxo-acid transaminase: rocD (CFH99_05930).
(2) L-Glutamate 5-semialdehyde <=> (S)-1-Pyrroline-5-carboxylate. L-Glutamate 5-semialdehyde <=> (S)-1-Pyrroline-5-carboxylate + H2O (R03314). Non-enzymatic.
(3) (S)-1-Pyrroline-5-carboxylate <=> L-Proline. L-Proline + NAD+ <=> (S)-1-Pyrroline-5-carboxylate + NADH + H+ (R01248, EC 1.5.1.2). Catalysed by pyrroline-5-carboxylate reductase: proC (CFH99_03140). Alternatively: L-Proline + NADP+ <=> (S)-1-Pyrroline-5-carboxylate + NADPH + H+ (R01251, EC 1.5.1.2). Catalysed by pyrroline-5-carboxylate reductase: proC.
(4) L-Proline => (S)-1-Pyrroline-5-carboxylate. L-Proline + Quinone <=> (S)-1-Pyrroline-5-carboxylate + Hydroquinone (R01253, EC 1.5.5.2). Catalysed by proline dehydrogenase: CFH99_03135, CFH99_09070.

[Reaction sequence 2]
(1) L-Glutamate => L-Glutamyl 5-phosphate. ATP + L-Glutamate <=> ADP + L-Glutamyl 5-phosphate (R00239, EC 2.7.2.11). Catalysed by glutamate 5-kinase: CFH99_17960.
(2) L-Glutamyl 5-phosphate => L-Glutamate 5-semialdehyde. L-Glutamate 5-semialdehyde + Orthophosphate + NADP+ <=> L-Glutamyl 5-phosphate + NADPH + H+ (R03313, EC 1.2.1.41). Catalysed by glutamate-5-semialdehyde dehydrogenase: CFH99_16735.
(3) L-Glutamate 5-semialdehyde <=> (S)-1-Pyrroline-5-carboxylate. L-Glutamate 5-semialdehyde <=> (S)-1-Pyrroline-5-carboxylate + H2O (R03314). Non-enzymatic.
(4) (S)-1-Pyrroline-5-carboxylate <=> L-Proline. Reaction R01251 (proC), as in step 3 of reaction sequence 1.

[Reaction sequence 3 (genes listed for only part of it)]
(1) Putrescine => gamma-L-Glutamylputrescine. Reaction R07414. No gene is listed for this step.
(2) gamma-L-Glutamylputrescine => gamma-Glutamyl-gamma-aminobutyraldehyde. gamma-L-Glutamylputrescine + H2O + Oxygen <=> gamma-Glutamyl-gamma-aminobutyraldehyde + Ammonia + Hydrogen peroxide (R07415, EC 1.4.3.-). Catalysed by gamma-glutamylputrescine oxidase: CFH99_0035, CFH99_22445.
(3) gamma-Glutamyl-gamma-aminobutyraldehyde => 4-(L-gamma-Glutamylamino)butanoate. gamma-Glutamyl-gamma-aminobutyraldehyde + NAD+ + H2O <=> 4-(L-gamma-Glutamylamino)butanoate + NADH + H+ (R07417, EC 1.2.1.99). Catalysed by 4-(gamma-glutamylamino)butanal dehydrogenase: CFH99_15005. Alternatively: gamma-Glutamyl-gamma-aminobutyraldehyde + NADP+ + H2O <=> 4-(L-gamma-Glutamylamino)butanoate + NADPH + H+ (R07418, EC 1.2.1.99). Catalysed by 4-(gamma-glutamylamino)butanal dehydrogenase: CFH99_15005.
(4) 4-(L-gamma-Glutamylamino)butanoate => 4-Aminobutanoate. Reaction R07419. No gene is listed for this step.

[Reaction sequence 4 (genes listed for only part of it)]
(1) Putrescine => N-Acetylputrescine. Reaction R01156. No gene is listed for this step.
(2) N-Acetylputrescine => N4-Acetylaminobutanal. N-Acetylputrescine + H2O + Oxygen <=> N4-Acetylaminobutanal + Ammonia + Hydrogen peroxide (R04025, EC 1.4.3.4). Catalysed by monoamine oxidase: CFH99_01615, CFH99_04415, CFH99_04610.
(3) N4-Acetylaminobutanal => 4-Acetamidobutanoate. N4-Acetylaminobutanal + NAD+ + H2O <=> 4-Acetamidobutanoate + NADH + H+ (R05050, EC 1.2.1.3). Catalysed by aldehyde dehydrogenase (NAD+): CFH99_01505, CFH99_04160, CFH99_18795, CFH99_19310, CFH99_24625.
(4) 4-Acetamidobutanoate => 4-Aminobutanoate. Reaction R01987. No gene is listed for this step.

[Further reactions]
* Agmatine => Putrescine. Agmatine + H2O <=> Putrescine + Urea (R01157, EC 3.5.3.11). Catalysed by agmatinase: speB (CFH99_16605).
* L-Glutamate 5-semialdehyde => L-Glutamate. L-Glutamate 5-semialdehyde + NADP+ + H2O <=> L-Glutamate + NADPH + H+ (R13148, EC 1.2.1.88). Catalysed by 1-pyrroline-5-carboxylate dehydrogenase: pruA (CFH99_09075).
* L-Arginine => L-Ornithine. L-Arginine + 2 H2O <=> L-Ornithine + CO2 + 2 Ammonia (R13308, EC 3.5.3.27). Catalysed by arginine dihydrolase: CFH99_12080, CFH99_21765.
* 4-Guanidinobutanamide => 4-Guanidinobutanoate. 4-Guanidinobutanamide + H2O <=> 4-Guanidinobutanoate + Ammonia (R03180, EC 3.5.1.4). Catalysed by amidase: CFH99_03635, CFH99_04865, CFH99_04975, CFH99_05130, CFH99_17490.
* 4-Guanidinobutanal => 4-Guanidinobutanoate. 4-Guanidinobutanal + NAD+ + H2O <=> 4-Guanidinobutanoate + NADH + H+ (R03177, EC 1.2.1.54). Catalysed by 4-guanidinobutyraldehyde dehydrogenase / NAD-dependent aldehyde dehydrogenase: CFH99_04475.
* N-Carbamoylputrescine => Putrescine. N-Carbamoylputrescine + H2O <=> Putrescine + CO2 + Ammonia (R01152, EC 3.5.1.53). Catalysed by N-carbamoylputrescine amidase: CFH99_20090.
* Putrescine => 4-Aminobutyraldehyde. Putrescine + Oxygen + H2O <=> 4-Aminobutyraldehyde + Ammonia + Hydrogen peroxide (R01151, EC 1.4.3.10). Catalysed by putrescine oxidase: CFH99_16600.
* 4-Aminobutyraldehyde => 4-Aminobutanoate. 4-Aminobutyraldehyde + NADP+ + H2O <=> 4-Aminobutanoate + NADPH + H+ (R01986, EC 1.2.1.3). Catalysed by aldehyde dehydrogenase (NAD+): CFH99_01505, CFH99_04160, CFH99_18795, CFH99_19310, CFH99_24625.
* 4-Aminobutyraldehyde => 4-Aminobutanoate. 4-Aminobutyraldehyde + NAD+ + H2O <=> 4-Aminobutanoate + NADH + H+ (R02549, EC 1.2.1.3, 1.2.1.-). Catalysed by aldehyde dehydrogenase (NAD+): CFH99_01505, CFH99_04160, CFH99_18795, CFH99_19310, CFH99_24625; 4-guanidinobutyraldehyde dehydrogenase / NAD-dependent aldehyde dehydrogenase: CFH99_04475.
* L-Glutamate 5-semialdehyde => L-Glutamate. L-Glutamate 5-semialdehyde + NAD+ + H2O <=> L-Glutamate + NADH + H+ (R00245, EC 1.2.1.88). Catalysed by 1-pyrroline-5-carboxylate dehydrogenase: pruA.
* (S)-1-Pyrroline-5-carboxylate => L-Glutamate. (S)-1-Pyrroline-5-carboxylate + NAD+ + 2 H2O <=> L-Glutamate + NADH + H+ (R00707, EC 1.2.1.88). Catalysed by 1-pyrroline-5-carboxylate dehydrogenase: pruA.
* L-1-Pyrroline-3-hydroxy-5-carboxylate => Hydroxyproline. Hydroxyproline + NAD+ <=> L-1-Pyrroline-3-hydroxy-5-carboxylate + NADH + H+ (R03291, EC 1.5.1.2). Catalysed by pyrroline-5-carboxylate reductase: proC.
* L-1-Pyrroline-3-hydroxy-5-carboxylate => Hydroxyproline. Hydroxyproline + NADP+ <=> L-1-Pyrroline-3-hydroxy-5-carboxylate + NADPH + H+ (R03293, EC 1.5.1.2). Catalysed by pyrroline-5-carboxylate reductase: proC.
* L-4-Hydroxyglutamate semialdehyde => L-erythro-4-Hydroxyglutamate. L-erythro-4-Hydroxyglutamate + NADH + H+ <=> L-4-Hydroxyglutamate semialdehyde + NAD+ + H2O (R05051, EC 1.2.1.88). Catalysed by 1-pyrroline-5-carboxylate dehydrogenase: pruA.
* L-1-Pyrroline-3-hydroxy-5-carboxylate => L-erythro-4-Hydroxyglutamate. L-1-Pyrroline-3-hydroxy-5-carboxylate + NAD+ + 2 H2O <=> L-erythro-4-Hydroxyglutamate + NADH + H+ (R04444, EC 1.2.1.88). Catalysed by 1-pyrroline-5-carboxylate dehydrogenase: pruA.
* L-1-Pyrroline-3-hydroxy-5-carboxylate => L-erythro-4-Hydroxyglutamate. L-1-Pyrroline-3-hydroxy-5-carboxylate + NADP+ + 2 H2O <=> L-erythro-4-Hydroxyglutamate + NADPH + H+ (R04445, EC 1.2.1.88). Catalysed by 1-pyrroline-5-carboxylate dehydrogenase: pruA.
* L-Ornithine <=> L-Proline. L-Ornithine <=> L-Proline + Ammonia (R00671, EC 4.3.1.12). Catalysed by ornithine cyclodeaminase: CFH99_12085.

[Other genes on the map]
* speB (CFH99_07400): agmatinase [K25365; EC 3.5.3.7, 3.5.3.10]

Name of this pathway: Arginine and proline metabolism - Nocardioides aromaticivorans
KEGG pathway naro00330
Class: Metabolism > Amino acid metabolism

[Modules complete in this genome]
* Proline biosynthesis, glutamate => proline (M00015)
* Proline degradation, proline => glutamate (M00970)
* Proline metabolism (M00972)
